A KEGG organism pathway
Organism: Sphingobium yanoikuyae (Prokaryotes > Bacteria > Alphaproteobacteria > Sphingobium)
Genes are placed on KEGG's reference pathway by orthology. The organism may not use every step.

Reaction sequence 1 (genes listed for only part of it)
1) Hydroxyproline <=> cis-4-Hydroxy-D-proline (R03296, EC 5.1.1.8). Catalysed by 4-hydroxyproline epimerase: A6768_06520.
2) cis-4-Hydroxy-D-proline => 1-Pyrroline-4-hydroxy-2-carboxylate. Reaction R11428. No gene is listed for this step.
3) 1-Pyrroline-4-hydroxy-2-carboxylate => 2,5-Dioxopentanoate. 1-Pyrroline-4-hydroxy-2-carboxylate + H2O <=> 2,5-Dioxopentanoate + Ammonia (R02280, EC 3.5.4.22). Catalysed by 1-pyrroline-4-hydroxy-2-carboxylate deaminase: A6768_06515.
4) 2,5-Dioxopentanoate => 2-Oxoglutarate. 2,5-Dioxopentanoate + NADP+ + H2O <=> 2-Oxoglutarate + NADPH + H+ (R00264, EC 1.2.1.26). Catalysed by 2,5-dioxopentanoate dehydrogenase: A6768_01770, A6768_06975.

Further reactions
  D-Arginine => 5-Guanidino-2-oxopentanoate. D-Arginine + Acceptor + H2O <=> 5-Guanidino-2-oxopentanoate + Ammonia + Reduced acceptor (R11018, EC 1.4.99.6). Catalysed by D-arginine dehydrogenase: A6768_15165.
  D-Ornithine <=> 5-Amino-2-oxopentanoic acid. D-Ornithine + 2-Oxo acid <=> 5-Amino-2-oxopentanoic acid + D-Amino acid (R02459, EC 2.6.1.21). Catalysed by D-alanine transaminase: A6768_23710.
  D-Arginine <=> 5-Guanidino-2-oxopentanoate. D-Arginine + 2-Oxo acid <=> 5-Guanidino-2-oxopentanoate + D-Amino acid (R02924, EC 2.6.1.21). Catalysed by D-alanine transaminase: A6768_23710.
  L-Alanine <=> D-Alanine (R00401, EC 5.1.1.1). Catalysed by alanine racemase: alr (A6768_08895).
  D-Alanine <=> Pyruvate. D-Alanine + 2-Oxoglutarate <=> Pyruvate + D-Glutamate (R01148, EC 2.6.1.21). Catalysed by D-alanine transaminase: A6768_23710.
  D-Alanine => D-Alanyl-D-alanine. ATP + 2 D-Alanine <=> ADP + Orthophosphate + D-Alanyl-D-alanine (R01150, EC 6.3.2.4). Catalysed by D-alanine-D-alanine ligase: A6768_15005, A6768_16450, A6768_25375.
  D-Alanine <=> Pyruvate. D-Amino acid + Pyruvate <=> 2-Oxo acid + D-Alanine (R01344, EC 2.6.1.21). Catalysed by D-alanine transaminase: A6768_23710.
  L-Aspartate <=> D-Aspartate (R00491, EC 5.1.1.13). Catalysed by aspartate racemase: A6768_15230.
  D-Glutamine => D-Glutamate. D-Glutamine + H2O <=> D-Glutamate + Ammonia (R01579, EC 3.5.1.2). Catalysed by glutaminase: A6768_13660; phosphoribosylformylglycinamidine synthase subunit PurQ / glutaminase: A6768_09555.
  D-Glutamate => UDP-N-acetylmuramoyl-L-alanyl-D-glutamate. ATP + UDP-N-acetylmuramoyl-L-alanine + D-Glutamate <=> ADP + Orthophosphate + UDP-N-acetylmuramoyl-L-alanyl-D-glutamate (R02783, EC 6.3.2.9). Catalysed by UDP-N-acetylmuramoylalanine--D-glutamate ligase: murD (A6768_15035).
  N-Acetyl-D-glutamate <=> N-Acetyl-L-glutamate (R13097, EC 5.1.1.25). Catalysed by L-Ala-D/L-Glu epimerase / N-acetyl-D-glutamate racemase: A6768_24450.
  L-Glutamate <=> D-Glutamate (R00260, EC 5.1.1.3). Catalysed by glutamate racemase: A6768_09030.
  D-Phenylalanine <=> Phenylpyruvate. D-Phenylalanine + 2-Oxoglutarate <=> Phenylpyruvate + D-Glutamate (R01582, EC 2.6.1.21). Catalysed by D-alanine transaminase: A6768_23710.
  LL-2,6-Diaminoheptanedioate <=> meso-2,6-Diaminoheptanedioate (R02735, EC 5.1.1.7). Catalysed by diaminopimelate epimerase: A6768_00420.
  meso-2,6-Diaminoheptanedioate => L-Lysine. meso-2,6-Diaminoheptanedioate <=> L-Lysine + CO2 (R00451, EC 4.1.1.20). Catalysed by diaminopimelate decarboxylase: A6768_05220, lysA (A6768_15745).
  D-Lysine => 6-Amino-2-oxohexanoate. D-Lysine + 2-Oxo acid <=> 6-Amino-2-oxohexanoate + D-Amino acid (R02851, EC 2.6.1.21). Catalysed by D-alanine transaminase: A6768_23710.

Name of this pathway: D-Amino acid metabolism - Sphingobium yanoikuyae
KEGG pathway sya00470
Class: Metabolism > Metabolism of other amino acids
